MapMan bin: RNA processing > pre-mRNA splicing > spliceosome-associated non-snRNP factor activities > splicing factor (NSR)
Species: Amborella trichopoda
Database: MapMan bin assignment (PLAZA 5.0)
Identifier: 16.2.6.6
Parent bin: RNA processing > pre-mRNA splicing > spliceosome-associated non-snRNP factor activities

Genes assigned to this bin (2):
- ATR0051G039
- ATR0810G027
